A KEGG organism pathway
Organism: Serpula lacrymans (Eukaryotes > Fungi > Basidiomycetes > Agaricomycetes)
Derived from the reference map by orthology, which does not show that the pathway is active here.

Reaction sequence 1
Step 1: Acetyl-CoA + Oxaloacetate <=> Citrate. Citrate + CoA <=> Acetyl-CoA + H2O + Oxaloacetate (R00351, EC 2.3.3.1). Catalysed by citrate synthase: SERLADRAFT_349143, SERLADRAFT_468153, SERLADRAFT_475455.
Step 2: Citrate <=> cis-Aconitate. Citrate <=> cis-Aconitate + H2O (R01325, EC 4.2.1.3). Catalysed by aconitate hydratase: SERLADRAFT_477698.
Step 3: cis-Aconitate <=> Isocitrate. Isocitrate <=> cis-Aconitate + H2O (R01900, EC 4.2.1.3). Catalysed by aconitate hydratase: SERLADRAFT_477698.
Step 4: Isocitrate => Glyoxylate. Isocitrate <=> Succinate + Glyoxylate (R00479, EC 4.1.3.1). Catalysed by isocitrate/methylisocitrate lyase: SERLADRAFT_444661, SERLADRAFT_370809.
Step 5: Acetyl-CoA + Glyoxylate <=> (S)-Malate. (S)-Malate + CoA <=> Acetyl-CoA + H2O + Glyoxylate (R00472, EC 2.3.3.9). Catalysed by malate synthase: SERLADRAFT_465320.
Step 6: (S)-Malate <=> Oxaloacetate. (S)-Malate + NAD+ <=> Oxaloacetate + NADH + H+ (R00342, EC 1.1.1.37). Catalysed by malate dehydrogenase: SERLADRAFT_477934, SERLADRAFT_364386.

Reaction sequence 2 (genes listed for only part of it)
Step 1: D-Ribulose 1,5-bisphosphate => 2-Phosphoglycolate + 3-Phospho-D-glycerate. Reaction R03140. No gene is listed for this step.
Step 2: 2-Phosphoglycolate => Glycolate. Reaction R01334. No gene is listed for this step.
Step 3: Glycolate + Oxygen <=> Glyoxylate + Hydrogen peroxide. Reaction R00475. No gene is listed for this step.
Step 4: Hydrogen peroxide => Oxygen. 2 Hydrogen peroxide <=> Oxygen + 2 H2O (R00009, EC 1.11.1.6). Catalysed by catalase: SERLADRAFT_471060, SERLADRAFT_445881, SERLADRAFT_411326, SERLADRAFT_362796.
Step 5: From the product of step 3: Glyoxylate + L-Glutamate => 2-Oxoglutarate + Glycine. Glycine + 2-Oxoglutarate <=> Glyoxylate + L-Glutamate (R00372, EC 2.6.1.44). Catalysed by alanine-glyoxylate transaminase / serine-glyoxylate transaminase / serine-pyruvate transaminase: SERLADRAFT_394828.
Alternative to step 5: Glyoxylate => Glycine. L-Alanine + Glyoxylate <=> Pyruvate + Glycine (R00369, EC 2.6.1.44). Catalysed by alanine-glyoxylate transaminase / serine-glyoxylate transaminase / serine-pyruvate transaminase: SERLADRAFT_394828.
Step 6: Glycine => L-Serine. 5,10-Methylenetetrahydrofolate + Glycine + H2O <=> Tetrahydrofolate + L-Serine (R00945, EC 2.1.2.1). Catalysed by glycine hydroxymethyltransferase: SERLADRAFT_456710.
Step 7: L-Serine + Glyoxylate <=> Hydroxypyruvate + Glycine (R00588, EC 2.6.1.45). Catalysed by alanine-glyoxylate transaminase / serine-glyoxylate transaminase / serine-pyruvate transaminase: SERLADRAFT_394828.
Step 8: Hydroxypyruvate => D-Glycerate. D-Glycerate + NAD+ <=> Hydroxypyruvate + NADH + H+ (R01388, EC 1.1.1.26, 1.1.1.81). Catalysed by glyoxylate reductase: SERLADRAFT_463053; glyoxylate/hydroxypyruvate reductase: SERLADRAFT_456660. Alternatively: D-Glycerate + NADP+ <=> Hydroxypyruvate + NADPH + H+ (R01392, EC 1.1.1.79, 1.1.1.81). Catalysed by glyoxylate/hydroxypyruvate reductase: SERLADRAFT_456660.
Step 9: D-Glycerate => 3-Phospho-D-glycerate. ATP + D-Glycerate <=> ADP + 3-Phospho-D-glycerate (R01514, EC 2.7.1.31). Catalysed by D-glycerate 3-kinase: SERLADRAFT_463124.
Step 10: From the product of step 7: Glycine => Ammonia. Glycine + Tetrahydrofolate + NAD+ <=> 5,10-Methylenetetrahydrofolate + Ammonia + CO2 + NADH + H+ (R01221, EC 1.4.1.27). Catalysed by glycine cleavage system P protein (glycine dehydrogenase): SERLADRAFT_444616; dihydrolipoyl dehydrogenase: SERLADRAFT_478491; glycine cleavage system T protein (aminomethyltransferase): SERLADRAFT_473565; glycine cleavage system H protein: SERLADRAFT_457336.

Further reactions
Acetyl-CoA => Acetoacetyl-CoA. 2 Acetyl-CoA <=> CoA + Acetoacetyl-CoA (R00238, EC 2.3.1.9). Catalysed by acetyl-CoA C-acetyltransferase: SERLADRAFT_382229.
Formate <=> CO2. Formate + NAD+ <=> H+ + CO2 + NADH (R00519, EC 1.17.1.9). Catalysed by formate dehydrogenase: SERLADRAFT_465586, SERLADRAFT_375202.
Glycolate <=> Glyoxylate. Glycolate + NADP+ <=> Glyoxylate + NADPH + H+ (R00465, EC 1.1.1.79). Catalysed by glyoxylate/hydroxypyruvate reductase: SERLADRAFT_456660.
Glycolate <=> Glyoxylate. Glycolate + NAD+ <=> Glyoxylate + NADH + H+ (R00717, EC 1.1.1.26). Catalysed by glyoxylate reductase: SERLADRAFT_463053.
L-Glutamate => L-Glutamine. ATP + L-Glutamate + Ammonia <=> ADP + Orthophosphate + L-Glutamine (R00253, EC 6.3.1.2). Catalysed by glutamine synthetase: SERLADRAFT_461064, SERLADRAFT_475647.
Acetate => Acetyl-CoA. ATP + Acetate + CoA <=> AMP + Diphosphate + Acetyl-CoA (R00235, EC 6.2.1.1). Catalysed by acetyl-CoA synthetase: SERLADRAFT_364214.
4-Hydroxy-2-oxoglutarate <=> Pyruvate + Glyoxylate (R00470, EC 4.1.3.16). Catalysed by 4-hydroxy-2-oxoglutarate aldolase: SERLADRAFT_361556, SERLADRAFT_454235.
N-Formylderivatives => Formate. Formamide + H2O <=> Formate + Ammonia (R00524, EC 3.5.1.49). Catalysed by formamidase: SERLADRAFT_370177.

Compounds on the reference map, across all species
Oxygen; CO2; Ammonia; Pyruvate; Acetyl-CoA; L-Glutamate; 2-Oxoglutarate; Hydrogen peroxide; Acetate; Oxaloacetate; Glycine; Succinate; Glyoxylate; Formate; L-Glutamine; L-Serine; Succinyl-CoA; Propanoyl-CoA; Glycerone phosphate; Butanoyl-CoA; (S)-Malate; Citrate; Glycolate; Hydroxypyruvate; 3-Phospho-D-glycerate; Oxalate; D-Glycerate; Glycolaldehyde; Isocitrate; Oxalyl-CoA; Acetoacetyl-CoA; cis-Aconitate; meso-Tartaric acid; 2-Phospho-D-glycerate; (S)-Methylmalonyl-CoA; Formyl-CoA; Crotonoyl-CoA; Pentanoyl-CoA; (R,R)-Tartaric acid; Dihydroxyfumarate; 2-Phosphoglycolate; 4-Hydroxy-2-oxoglutarate; 2-Hydroxy-3-oxopropanoate; D-Ribulose 1,5-bisphosphate; (R)-Methylmalonyl-CoA; Ethylene glycol; Mesaconate; 3-Ethylmalate; 3-Oxalomalate; 3-Propylmalate; Formyl phosphate; 2-Hydroxy-3-oxoadipate; 2-Hydroxy-3-oxosuccinate; trans-2,3-Epoxysuccinate; (R)-3-Hydroxybutanoyl-CoA; L-threo-3-Methylaspartate; L-Malyl-CoA; L-erythro-3-Methylmalyl-CoA; 2-Methylfumaryl-CoA; N-Formylderivatives; (2S)-Ethylmalonyl-CoA; (2S)-Methylsuccinyl-CoA; (2R)-Ethylmalonyl-CoA; D-Ribulose 1-phosphate

This pathway is Glyoxylate and dicarboxylate metabolism - Serpula lacrymans.
KEGG pathway sla00630
Class: Metabolism > Carbohydrate metabolism

Modules complete in this genome
Glyoxylate cycle (M00012)
Glycine cleavage system (M00621)

Related pathways
Glycolysis / Gluconeogenesis; Citrate cycle (TCA cycle); Pentose phosphate pathway; Ascorbate and aldarate metabolism; Fatty acid degradation; Purine metabolism; Alanine, aspartate and glutamate metabolism; Glycine, serine and threonine metabolism; Pyruvate metabolism; Carbon fixation by Calvin cycle; Vitamin B6 metabolism; Nitrogen metabolism
